EMBL GEMs Litoreibacter arenae DSM 19593: Carbohydrates and related molecules
Organism: Litoreibacter arenae DSM 19593
10 reactions and 6 genes.
The model file names no subsystems; reactions are grouped by the subsystem or pathway that their identifiers have in BiGG, VMH, KEGG or MetaCyc, so a group may be only a fragment of its pathway.

1. Aldehyde dehydrogenase  propanal  NAD (ALDD3)
   H2O + Nicotinamide adenine dinucleotide + Propanal => 2 H+ + Nicotinamide adenine dinucleotide - reduced + Propionate (n-C3:0)  (cytosol)
   Genes: WP_021099445.1

2. Aldehyde dehydrogenase  aminoacetaldehyde  NAD (ALDD31_1)
   H2O + Nicotinamide adenine dinucleotide + Aminoacetaldehyde => Glycine + H+ + Nicotinamide adenine dinucleotide - reduced  (cytosol)
   Genes: WP_021099445.1

3. Aldehyde dehydrogenase  hexanal  NAD (ALDD6), EC 1.2.1.3, 1.2.1.36, 1.2.1.48
   H2O + Nicotinamide adenine dinucleotide + Hexanal => 2 H+ + Hexanoate (n-C6:0) + Nicotinamide adenine dinucleotide - reduced  (cytosol)
   Genes: WP_021099445.1

4. FORAMD, EC 3.5.1.49
   H2O + Formamide => Formate + Ammonium  (cytosol)
   Genes: WP_040819306.1 or WP_040819498.1

5. Galactarate dehydratase (GALCTD_1), EC 4.2.1.42
   D Galactarate => H2O + 5 Dehydro 4 deoxy D glucarate  (cytosol)
   Genes: WP_021101610.1

6. 5 dehydro 4 deoxyglucarate aldolase (GLCRAL_1), EC 4.1.2.20
   5 Dehydro 4 deoxy D glucarate => Pyruvate + 2 Hydroxy 3 oxopropanoate  (cytosol)

7. 2 hydroxy 3 oxopropionate reductase  NAD (HOXPRx), EC 1.1.1, 1.1.1.60
   (R)-Glycerate + Nicotinamide adenine dinucleotide <=> H+ + Nicotinamide adenine dinucleotide - reduced + 2 Hydroxy 3 oxopropanoate  (cytosol)
   Genes: WP_021100218.1

8. Inositol catabolic reactions  lumped (INSCR)
   ATP + 2-Inosose => ADP + Dihydroxyacetone phosphate + 2 H+ + Malonate semialdehyde  (cytosol)

9. Methyl cis aconitase (MCA)
   2-Methylcitrate <=> Methylisocitrate  (cytosol)

10. Maltodextrin glucosidase  dextrin (MLTG6)
   2 H2O + Dextrin => 2 D-Glucose  (cytosol)
   Genes: WP_021100340.1

Genes: WP_021099445.1, WP_040819306.1, WP_040819498.1, WP_021101610.1, WP_021100218.1, WP_021100340.1